Organism: Pasteurella dagmatis ATCC 43325. Proteins placed by automatic annotation (unreviewed entries).

Sub-pathway: UDP from UMP (UMPK route)
Step 1 of 1: UMP kinase (EC 2.7.4.22). Genes: pyrH (HMPREF0621_0521, C9PNE7)
  UMP + ATP = UDP + ADP [RHEA:24400]

Sub-pathway: CTP from UDP
Step 2 of 2: CTP synthase (glutamine hydrolyzing) (EC 6.3.4.2). Genes: pyrG (HMPREF0621_0037, C9PM13)
  UTP + L-glutamine + ATP + H2O = CTP + L-glutamate + ADP + phosphate + 2 H(+) [RHEA:26426]
  L-glutamine + H2O = L-glutamate + NH4(+) [RHEA:15889]
  UTP + NH4(+) + ATP = CTP + ADP + phosphate + 2 H(+) [RHEA:16597]

Pathway: CTP biosynthesis via de novo pathway (pyrimidine metabolism) in Pasteurella dagmatis ATCC 43325.
